XMP biosynthesis via de novo pathway in Corynebacterium pelargi

Class: Purine metabolism. Proteins placed by automatic annotation (unreviewed entries).

Sub-pathway: XMP from IMP
Step 1 of 1: IMP dehydrogenase (EC 1.1.1.205). Genes: guaB (CPELA_08885, A0A410WAP0)
  IMP + NAD(+) + H2O = XMP + NADH + H(+) [RHEA:11708]
